A KEGG organism pathway
Organism: Janthinobacterium rivuli (Prokaryotes > Bacteria > Betaproteobacteria > Janthinobacterium)
Genes are placed on KEGG's reference pathway by orthology. The organism may not use every step.

[Reactions]
- 3-Hydroxy-3-(4-methylpent-3-en-1-yl)glutaryl-CoA => 7-Methyl-3-oxo-6-octenoyl-CoA. 3-Hydroxy-3-(4-methylpent-3-en-1-yl)glutaryl-CoA <=> 7-Methyl-3-oxo-6-octenoyl-CoA + Acetate (R08090, EC 4.1.3.4). Catalysed by hydroxymethylglutaryl-CoA lyase: P9875_01020.
- 7-Methyl-3-oxo-6-octenoyl-CoA => 5-Methylhex-4-enoyl-CoA. 7-Methyl-3-oxo-6-octenoyl-CoA + CoA <=> 5-Methylhex-4-enoyl-CoA + Acetyl-CoA (R08091, EC 2.3.1.16). Catalysed by acetyl-CoA acyltransferase: P9875_03820, P9875_16605.
- 5-Methyl-3-oxo-4-hexenoyl-CoA => 3-Methylcrotonyl-CoA. 5-Methyl-3-oxo-4-hexenoyl-CoA + CoA <=> 3-Methylcrotonyl-CoA + Acetyl-CoA (R08095, EC 2.3.1.16). Catalysed by acetyl-CoA acyltransferase: P9875_03820, P9875_16605.

Name of this pathway: Pinene, camphor and geraniol degradation - Janthinobacterium rivuli
KEGG pathway jri00907
Class: Metabolism > Metabolism of terpenoids and polyketides
